Organism: Oryza sativa Japonica Group
Source: MapMan bin assignment (MapMan store resource 541)

Phenylalanine ammonia lyase activity (16):
LOC4330034, LOC4328661, LOC4330036, LOC4330040, LOC4338861, LOC9271676, LOC4348597, LOC4350190, LOC4341426, LOC4330037, LOC4351235, LOC4331748, LOC4352358, LOC107277071, LOC4336415, LOC9267696

Cinnamate 4-hydroxylase (1):
LOC4338409

Ligase (5):
- LOC4345054 (probable 4-coumarate--CoA ligase 1)
- LOC4341718 (probable 4-coumarate--CoA ligase 4)
- LOC4345717 (probable 4-coumarate--CoA ligase 5)
- LOC4330407 (probable 4-coumarate--CoA ligase 2)
- LOC4328485 (probable 4-coumarate--CoA ligase 3)

MapMan bin: Secondary metabolism > phenolics > p-coumaroyl-CoA biosynthesis
Identifier: 9.2.1
Parent bin: Secondary metabolism > phenolics
Child terms with annotated genes: Secondary metabolism > phenolics > p-coumaroyl-CoA biosynthesis > phenylalanine ammonia lyase activity (16); Secondary metabolism > phenolics > p-coumaroyl-CoA biosynthesis > cinnamate 4-hydroxylase (C4H) (1); Secondary metabolism > phenolics > p-coumaroyl-CoA biosynthesis > p-coumarate:CoA ligase (4CL) (5)
